# Chromatin organisation > post-translational histone modification > histone lysine methylation > COMPASS histone trimethylation complex > component WDR5

Organism: Triticum turgidum
Source: MapMan bin assignment (PLAZA 5.0)

Genes assigned to this bin (4):
TRITD2Av1G070140, TRITD2Bv1G079750, TRITD4Av1G188540, TRITD4Bv1G018090

Identifier: 12.3.3.1.3
Parent bin: Chromatin organisation > post-translational histone modification > histone lysine methylation > COMPASS histone trimethylation complex
